# Nicotinate and nicotinamide metabolism - Sulfurospirillum sp. 1612
KEGG pathway sulu00760
Organism: Sulfurospirillum sp. 1612 (Prokaryotes > Bacteria > Campylobacterota > Sulfurospirillum)
Derived from the reference map by orthology, which does not show that the pathway is active here.
Only part of this genome's gene assignments is listed here.
Class: Metabolism > Metabolism of cofactors and vitamins

## NAD biosynthesis, aspartate => quinolinate => NAD (module M00115, partly present)
Step 1: L-Aspartate => Iminoaspartate. Reaction R00481 or R07410 or R07407.
Step 2: Iminoaspartate => Quinolinate. Quinolinate + 2 H2O + Orthophosphate <=> Iminoaspartate + Glycerone phosphate (R04292, EC 2.5.1.72). Catalysed by quinolinate synthase: nadA (SFB89_02120).
Step 3: Quinolinate => Nicotinate D-ribonucleotide. Nicotinate D-ribonucleotide + Diphosphate + CO2 <=> Quinolinate + 5-Phospho-alpha-D-ribose 1-diphosphate (R03348, EC 2.4.2.19). Catalysed by nicotinate-nucleotide pyrophosphorylase (carboxylating): nadC (SFB89_02125).
Step 4: Nicotinate D-ribonucleotide <=> Deamino-NAD+. ATP + Nicotinate D-ribonucleotide <=> Diphosphate + Deamino-NAD+ (R03005, EC 2.7.7.18). Catalysed by nicotinate-nucleotide adenylyltransferase: nadD (SFB89_09725).
Step 5: Deamino-NAD+ => NAD+. Reaction R00189 or R00257.

## Further reactions
Nicotinate D-ribonucleotide => Nicotinate D-ribonucleoside. Nicotinate D-ribonucleotide + H2O <=> Nicotinate D-ribonucleoside + Orthophosphate (R03346, EC 3.1.3.5). Catalysed by 5'/3'-nucleotidase: surE (SFB89_01565).
Nicotinamide D-ribonucleotide <=> NAD+. ATP + Nicotinamide D-ribonucleotide <=> Diphosphate + NAD+ (R00137, EC 2.7.7.18). Catalysed by nicotinate-nucleotide adenylyltransferase: nadD.
Nicotinamide D-ribonucleotide => Nicotinamide-beta-riboside. Nicotinamide D-ribonucleotide + H2O <=> Nicotinamide-beta-riboside + Orthophosphate (R02323, EC 3.1.3.5). Catalysed by 5'/3'-nucleotidase: surE.
